# Cell cycle organisation > mitosis and meiosis > meiotic recombination > meiotic crossover > class II interference-insensitive crossover pathway > MUS81-independent pathway > crosslink repair helicase (HRQ1)

Organism: Eragrostis curvula
Source: MapMan bin assignment (PLAZA 5.0)

Genes assigned to this bin (2):
- EJB05_11357
- EJB05_25513

Identifier: 13.3.5.5.2.2.3
Parent bin: Cell cycle organisation > mitosis and meiosis > meiotic recombination > meiotic crossover > class II interference-insensitive crossover pathway > MUS81-independent pathway
